Pathway: Cysteine and methionine metabolism - Enterobacter bugandensis
KEGG pathway ebg00270
Organism: Enterobacter bugandensis (Prokaryotes > Bacteria > Enterobacteria > Enterobacter)
Derived from the reference map by orthology, which does not show that the pathway is active here.
Class: Metabolism > Amino acid metabolism

Cysteine and methionine are sulfur-containing amino acids. Cysteine is synthesized from serine through different pathways in different organism groups. In bacteria and plants, cysteine is converted from serine (via acetylserine) by transfer of hydrogen sulfide. In animals, methionine-derived homocysteine is used as sulfur source and its condensation product with serine (cystathionine) is converted to cysteine. Cysteine is metabolized to pyruvate in multiple routes. Methionine is an essential amino acid, which animals cannot synthesize. In bacteria and plants, methionine is synthesized from aspartate. S-Adenosylmethionine (SAM), synthesized from methionine and ATP, is a methyl group donor in many important transfer reactions including DNA methylation for regulation of gene expression. SAM may also be used to regenerate methionine in the methionine salvage pathway.

Methionine salvage pathway (module M00034, complete in this genome)
Step 1: L-Methionine => S-Adenosyl-L-methionine. Orthophosphate + Diphosphate + S-Adenosyl-L-methionine <=> ATP + L-Methionine + H2O (R00177, EC 2.5.1.6). Catalysed by S-adenosylmethionine synthetase: metK (FAI37_10620).
Step 2: S-Adenosyl-L-methionine => S-Adenosylmethioninamine. S-Adenosyl-L-methionine + H+ <=> S-Adenosylmethioninamine + CO2 (R00178, EC 4.1.1.50). Catalysed by S-adenosylmethionine decarboxylase: speD (FAI37_02815).
Step 3: S-Adenosylmethioninamine => 5'-Methylthioadenosine. S-Adenosylmethioninamine + Putrescine <=> 5'-Methylthioadenosine + Spermidine (R01920, EC 2.5.1.16). Catalysed by spermidine synthase: speE (FAI37_02810).
Step 4: 5'-Methylthioadenosine => 5-Methylthio-D-ribose. 5'-Methylthioadenosine + H2O <=> Adenine + 5-Methylthio-D-ribose (R01401, EC 3.2.2.9). Catalysed by adenosylhomocysteine nucleosidase: mtnN (FAI37_02605).
Step 5: 5-Methylthio-D-ribose => S-Methyl-5-thio-D-ribose 1-phosphate. ATP + 5-Methylthio-D-ribose <=> ADP + S-Methyl-5-thio-D-ribose 1-phosphate (R04143, EC 2.7.1.100). Catalysed by 5-methylthioribose kinase: FAI37_00645.
- Alternative to steps 4-5: 5'-Methylthioadenosine => S-Methyl-5-thio-D-ribose 1-phosphate. 5'-Methylthioadenosine + Orthophosphate <=> Adenine + S-Methyl-5-thio-D-ribose 1-phosphate (R01402, EC 2.4.2.28). Catalysed by purine-nucleoside/S-methyl-5'-thioadenosine phosphorylase / adenosine deaminase: pgeF (FAI37_12240).
Step 6: S-Methyl-5-thio-D-ribose 1-phosphate <=> S-Methyl-5-thio-D-ribulose 1-phosphate (R04420, EC 5.3.1.23). Catalysed by methylthioribose-1-phosphate isomerase: mtnA (FAI37_00640).
Step 7: S-Methyl-5-thio-D-ribulose 1-phosphate => 2,3-Diketo-5-methylthiopentyl-1-phosphate. S-Methyl-5-thio-D-ribulose 1-phosphate <=> 2,3-Diketo-5-methylthiopentyl-1-phosphate + H2O (R07392, EC 4.2.1.109). Catalysed by methylthioribulose-1-phosphate dehydratase: FAI37_00620.
Step 8: 2,3-Diketo-5-methylthiopentyl-1-phosphate => 2-Hydroxy-3-keto-5-methylthiopentenyl-1-phosphate. Reaction R07393. No gene is listed for this step.
Step 9: 2-Hydroxy-3-keto-5-methylthiopentenyl-1-phosphate => 1,2-Dihydroxy-5-(methylthio)pent-1-en-3-one. Reaction R07394. No gene is listed for this step.
- Alternative to steps 8-9: 2,3-Diketo-5-methylthiopentyl-1-phosphate => 1,2-Dihydroxy-5-(methylthio)pent-1-en-3-one. 2,3-Diketo-5-methylthiopentyl-1-phosphate + H2O <=> 1,2-Dihydroxy-5-(methylthio)pent-1-en-3-one + Orthophosphate (R07395, EC 3.1.3.77). Catalysed by enolase-phosphatase E1: mtnC (FAI37_00625).
Step 10: 1,2-Dihydroxy-5-(methylthio)pent-1-en-3-one => 4-Methylthio-2-oxobutanoic acid. 1,2-Dihydroxy-5-(methylthio)pent-1-en-3-one + Oxygen <=> 4-Methylthio-2-oxobutanoic acid + Formate (R07364, EC 1.13.11.54). Catalysed by 1,2-dihydroxy-3-keto-5-methylthiopentene dioxygenase: FAI37_00630.
Step 11: 4-Methylthio-2-oxobutanoic acid => L-Methionine. 4-Methylthio-2-oxobutanoic acid + L-Glutamate <=> L-Methionine + 2-Oxoglutarate (R07396, EC 2.6.1.57). Catalysed by aromatic-amino-acid transaminase: FAI37_05030.

Methionine biosynthesis, aspartate => homoserine => methionine (module M00017, complete in this genome)
Step 1: L-Aspartate => 4-Phospho-L-aspartate. ATP + L-Aspartate <=> ADP + 4-Phospho-L-aspartate (R00480, EC 2.7.2.4). Catalysed by aspartate kinase: lysC (FAI37_05355); bifunctional aspartokinase / homoserine dehydrogenase 1: thrA (FAI37_03315); bifunctional aspartokinase / homoserine dehydrogenase 2: FAI37_07350.
Step 2: 4-Phospho-L-aspartate => L-Aspartate 4-semialdehyde. L-Aspartate 4-semialdehyde + Orthophosphate + NADP+ <=> 4-Phospho-L-aspartate + NADPH + H+ (R02291, EC 1.2.1.11). Catalysed by aspartate-semialdehyde dehydrogenase: asd (FAI37_08280).
Step 3: L-Aspartate 4-semialdehyde <=> L-Homoserine. L-Homoserine + NAD+ <=> L-Aspartate 4-semialdehyde + NADH + H+ (R01773, EC 1.1.1.3). Catalysed by bifunctional aspartokinase / homoserine dehydrogenase 1: thrA; bifunctional aspartokinase / homoserine dehydrogenase 2: FAI37_07350. Alternatively: L-Homoserine + NADP+ <=> L-Aspartate 4-semialdehyde + NADPH + H+ (R01775, EC 1.1.1.3). Catalysed by bifunctional aspartokinase / homoserine dehydrogenase 1: thrA; bifunctional aspartokinase / homoserine dehydrogenase 2: FAI37_07350.
Step 4: L-Homoserine <=> O-Succinyl-L-homoserine. Succinyl-CoA + L-Homoserine <=> CoA + O-Succinyl-L-homoserine (R01777, EC 2.3.1.46). Catalysed by homoserine O-succinyltransferase/O-acetyltransferase: metA (FAI37_05420).
Step 5: O-Succinyl-L-homoserine => L-Cystathionine. O-Succinyl-L-homoserine + L-Cysteine <=> L-Cystathionine + Succinate (R03260, EC 2.5.1.48). Catalysed by cystathionine gamma-synthase: metB (FAI37_07345).
Step 6: From the product of step 3: L-Homoserine => O-Phospho-L-homoserine. ATP + L-Homoserine <=> ADP + O-Phospho-L-homoserine (R01771, EC 2.7.1.39). Catalysed by homoserine kinase: thrB (FAI37_03310).
Step 7: O-Phospho-L-homoserine => L-Cystathionine. Reaction R13363. No gene is listed for this step.
Step 8: L-Cystathionine => L-Homocysteine. L-Cystathionine + H2O <=> L-Homocysteine + Ammonia + Pyruvate (R01286, EC 4.4.1.13). Catalysed by cysteine-S-conjugate beta-lyase: metC (FAI37_10290); cysteine-S-conjugate beta-lyase: FAI37_19520.
Step 9: L-Homocysteine => L-Methionine. 5-Methyltetrahydrofolate + L-Homocysteine <=> Tetrahydrofolate + L-Methionine (R00946, EC 2.1.1.13). Catalysed by 5-methyltetrahydrofolate--homocysteine methyltransferase: metH (FAI37_05390). Alternatively: 5-Methyltetrahydropteroyltri-L-glutamate + L-Homocysteine <=> Tetrahydropteroyltri-L-glutamate + L-Methionine (R04405, EC 2.1.1.14). Catalysed by 5-methyltetrahydropteroyltriglutamate--homocysteine methyltransferase: FAI37_18710, metE (FAI37_07765).

Cysteine biosynthesis, serine => cysteine (module M00021, complete in this genome)
Step 1: L-Serine <=> O-Acetyl-L-serine. L-Serine + Acetyl-CoA <=> O-Acetyl-L-serine + CoA (R00586, EC 2.3.1.30). Catalysed by serine O-acetyltransferase: cysE (FAI37_05965).
Step 2: O-Acetyl-L-serine + Hydrogen sulfide => L-Cysteine. O-Acetyl-L-serine + Hydrogen sulfide <=> L-Cysteine + Acetate (R00897, EC 2.5.1.47). Catalysed by cysteine synthase: cysK (FAI37_13020), FAI37_01485.

Cysteine biosynthesis, homocysteine + serine => cysteine (module M00338, complete in this genome)
Step 1: L-Serine + L-Homocysteine => L-Cystathionine. L-Serine + L-Homocysteine <=> L-Cystathionine + H2O (R01290, EC 4.2.1.22). Catalysed by cystathionine beta-synthase: FAI37_19835.
Step 2: L-Cystathionine <=> L-Cysteine. L-Cystathionine + H2O <=> L-Cysteine + Ammonia + 2-Oxobutanoate (R01001, EC 4.4.1.1). Catalysed by cystathionine gamma-lyase: FAI37_19840.

Cysteine biosynthesis, methionine => cysteine (module M00609, partly present)
Step 1: L-Methionine => S-Adenosyl-L-methionine. Reaction R00177 (metK), as in step 1 of module M00034.
Step 2: S-Adenosyl-L-methionine => S-Adenosyl-L-homocysteine. Reaction R10404. No gene is listed for this step.
Step 3: S-Adenosyl-L-homocysteine => S-Ribosyl-L-homocysteine. S-Adenosyl-L-homocysteine + H2O <=> S-Ribosyl-L-homocysteine + Adenine (R00194, EC 3.2.2.9). Catalysed by adenosylhomocysteine nucleosidase: mtnN.
Step 4: S-Ribosyl-L-homocysteine => L-Homocysteine. S-Ribosyl-L-homocysteine <=> (S)-4,5-Dihydroxypentane-2,3-dione + L-Homocysteine (R01291, EC 4.4.1.21). Catalysed by S-ribosylhomocysteine lyase: luxS (FAI37_11715).
Step 5: L-Homocysteine => L-Cystathionine. Reaction R10305. No gene is listed for this step.
Step 6: L-Cystathionine <=> L-Cysteine. Reaction R01001 (FAI37_19840), as in step 2 of module M00338.

Further reactions
- S-Adenosyl-L-methionine => S-Adenosyl-L-homocysteine. S-Adenosyl-L-methionine + DNA cytosine <=> S-Adenosyl-L-homocysteine + 5-Methylcytosine in DNA (R04858, EC 2.1.1.37). Catalysed by DNA (cytosine-5)-methyltransferase 1: FAI37_14990.
- 5'-Methylthioadenosine => 5'-S-Methyl-5'-thioinosine. 5'-Methylthioadenosine + H2O <=> 5'-S-Methyl-5'-thioinosine + Ammonia (R09660, EC 3.5.4.31). Catalysed by 5-methylthioadenosine/S-adenosylhomocysteine deaminase: FAI37_17080.
- 1,2-Dihydroxy-5-(methylthio)pent-1-en-3-one => 3-(Methylthio)propanoate. 1,2-Dihydroxy-5-(methylthio)pent-1-en-3-one + Oxygen <=> 3-(Methylthio)propanoate + Formate + CO (R07363, EC 1.13.11.53). Catalysed by 1,2-dihydroxy-3-keto-5-methylthiopentene dioxygenase: FAI37_00630.
- L-Homocysteine => L-Methionine. S-Methyl-L-methionine + L-Homocysteine <=> 2 L-Methionine (R11063, EC 2.1.1.10). Catalysed by homocysteine S-methyltransferase: mmuM (FAI37_01925).
- S-Inosyl-L-homocysteine => S-Adenosyl-L-homocysteine. S-Adenosyl-L-homocysteine + H2O <=> S-Inosyl-L-homocysteine + Ammonia (R00193, EC 3.5.4.28). Catalysed by 5-methylthioadenosine/S-adenosylhomocysteine deaminase: FAI37_17080.
- L-Homoserine => O-Acetyl-L-homoserine. Acetyl-CoA + L-Homoserine <=> CoA + O-Acetyl-L-homoserine (R01776, EC 2.3.1.31). Catalysed by homoserine O-succinyltransferase/O-acetyltransferase: metA.
- O-Acetyl-L-homoserine => L-Homocysteine. O-Acetyl-L-homoserine + Thiosulfate + Thioredoxin + H+ <=> L-Homocysteine + Sulfite + Thioredoxin disulfide + Acetate (R02026). Catalysed by cystathionine gamma-synthase: metB.
- O-Acetyl-L-homoserine => L-Cystathionine. O-Acetyl-L-homoserine + L-Cysteine <=> L-Cystathionine + Acetate (R03217, EC 2.5.1.48). Catalysed by cystathionine gamma-synthase: metB.
- O-Succinyl-L-homoserine => 2-Oxobutanoate. O-Succinyl-L-homoserine + H2O <=> 2-Oxobutanoate + Succinate + Ammonia (R00999, EC 2.5.1.48). Catalysed by cystathionine gamma-synthase: metB.
- 2-Oxobutanoate <=> (S)-2-Aminobutanoate. (S)-2-Aminobutanoate + 2-Oxoglutarate <=> 2-Oxobutanoate + L-Glutamate (R10991, EC 2.6.1.42). Catalysed by branched-chain amino acid aminotransferase: ilvE (FAI37_07505).
- (S)-2-Aminobutanoate => gamma-L-Glutamyl-L-2-aminobutyrate. ATP + L-Glutamate + (S)-2-Aminobutanoate <=> ADP + Orthophosphate + gamma-L-Glutamyl-L-2-aminobutyrate (R10993, EC 6.3.2.2). Catalysed by glutamate---cysteine ligase: gshA (FAI37_11710).
- gamma-L-Glutamyl-L-2-aminobutyrate => Ophthalmate. ATP + gamma-L-Glutamyl-L-2-aminobutyrate + Glycine <=> ADP + Orthophosphate + Ophthalmate (R10994, EC 6.3.2.3). Catalysed by glutathione synthase: gshB (FAI37_10595).
- O-Succinyl-L-homoserine => L-Homocysteine. O-Succinyl-L-homoserine + Hydrogen sulfide <=> L-Homocysteine + Succinate (R01288, EC 2.5.1.48). Catalysed by cystathionine gamma-synthase: metB.
- L-Cysteine <=> Pyruvate. L-Cysteine + H2O <=> Hydrogen sulfide + Pyruvate + Ammonia (R00782, EC 4.4.1.1, 4.4.1.13, 4.4.1.28). Catalysed by cystathionine gamma-lyase: FAI37_19840; cysteine-S-conjugate beta-lyase: metC; cysteine-S-conjugate beta-lyase: FAI37_19520; L-cysteine desulfidase: FAI37_01485.
- 3-Sulfino-L-alanine => 3-Sulfinylpyruvate. 3-Sulfino-L-alanine + 2-Oxoglutarate <=> 3-Sulfinylpyruvate + L-Glutamate (R02619, EC 2.6.1.1). Catalysed by aspartate aminotransferase: FAI37_21875.
- Mercaptopyruvate => Pyruvate. Mercaptopyruvate + Thioredoxin <=> Hydrogen sulfide + Pyruvate + Thioredoxin disulfide (R03105, EC 2.8.1.2). Catalysed by thiosulfate/3-mercaptopyruvate sulfurtransferase: sseA (FAI37_12555).
- L-Cysteine <=> Mercaptopyruvate. L-Cysteine + 2-Oxoglutarate <=> Mercaptopyruvate + Glutamate (R00896, EC 2.6.1.1). Catalysed by aspartate aminotransferase: FAI37_21875.
- L-Cysteate <=> 3-Sulfopyruvate. L-Cysteate + 2-Oxoglutarate <=> 3-Sulfopyruvate + L-Glutamate (R02433, EC 2.6.1.1). Catalysed by aspartate aminotransferase: FAI37_21875.
- L-Cysteine <=> D-Cysteine (R00903, EC 5.1.1.10). Catalysed by amino-acid racemase: FAI37_11010.
- D-Cysteine => Pyruvate. D-Cysteine + H2O <=> Hydrogen sulfide + Ammonia + Pyruvate (R01874, EC 4.4.1.15). Catalysed by D-cysteine desulfhydrase: dcyD (FAI37_15165).
- L-Cystine => Thiocysteine. L-Cystine + H2O <=> Pyruvate + Ammonia + Thiocysteine (R02408, EC 4.4.1.1, 4.4.1.13). Catalysed by cystathionine gamma-lyase: FAI37_19840; cysteine-S-conjugate beta-lyase: metC; cysteine-S-conjugate beta-lyase: FAI37_19520.
- L-Serine => Dehydroalanine. L-Serine <=> Dehydroalanine + H2O (R00590, EC 4.3.1.17). Catalysed by L-serine dehydratase: FAI37_11195, sdaA (FAI37_15875).
- O-Phospho-L-serine <=> 3-Phosphonooxypyruvate. O-Phospho-L-serine + 2-Oxoglutarate <=> 3-Phosphonooxypyruvate + L-Glutamate (R04173, EC 2.6.1.52). Catalysed by phosphoserine aminotransferase: serC (FAI37_21975).
- 3-Phosphonooxypyruvate <=> 3-Phospho-D-glycerate. 3-Phospho-D-glycerate + NAD+ <=> 3-Phosphonooxypyruvate + NADH + H+ (R01513, EC 1.1.1.95). Catalysed by D-3-phosphoglycerate dehydrogenase / 2-oxoglutarate reductase: serA (FAI37_10785).
- O-Phospho-L-serine => L-Cysteine. O-Phospho-L-serine + Hydrogen sulfide <=> L-Cysteine + Orthophosphate (R07274, EC 2.5.1.47). Catalysed by cysteine synthase: cysK, FAI37_01485.
- O-Acetyl-L-serine => S-Sulfo-L-cysteine. O-Acetyl-L-serine + Thiosulfate <=> S-Sulfo-L-cysteine + Acetate (R03132, EC 2.5.1.144). Catalysed by S-sulfo-L-cysteine synthase (O-acetyl-L-serine-dependent): cysM (FAI37_12990).
- L-Methionine S-oxide => L-Methionine. L-Methionine + Thioredoxin disulfide + H2O <=> L-Methionine S-oxide + Thioredoxin (R02025, EC 1.8.4.14). Catalysed by L-methionine (R)-S-oxide reductase: FAI37_15775.
- (2R)-3-Sulfolactate <=> 3-Sulfopyruvate. (2R)-3-Sulfolactate + NAD+ <=> 3-Sulfopyruvate + NADH + H+ (R07136, EC 1.1.1.37). Catalysed by malate dehydrogenase: mdh (FAI37_09115).

Compounds on the reference map, across all species
S-Adenosyl-L-methionine; S-Adenosyl-L-homocysteine; Pyruvate; L-Alanine; L-Aspartate; Glutathione; Sulfate; L-Serine; L-Methionine; Sulfite; L-Cysteine; 2-Oxobutanoate; L-Homocysteine; 5'-Methylthioadenosine; 3-Phospho-D-glycerate; L-Homoserine; Hydrogen sulfide; Methanethiol; L-Aspartate 4-semialdehyde; L-Cystine; L-Cysteate; 3-Sulfino-L-alanine; D-Cysteine; Mercaptopyruvate; O-Acetyl-L-serine; O-Phospho-L-serine; O-Acetyl-L-homoserine; O-Succinyl-L-homoserine; S-Adenosylmethioninamine; 4-Methylthio-2-oxobutanoic acid; 1-Aminocyclopropane-1-carboxylate; L-Homocystine; Thiocysteine; Dehydroalanine; L-Cystathionine; (S)-2-Aminobutanoate; L-Methionine S-oxide; 4-Phospho-L-aspartate; 5-Methylthio-D-ribose; N-Formylmethionine; 3-Phosphonooxypyruvate; S-Inosyl-L-homocysteine; S-Ribosyl-L-homocysteine; S-Methyl-5-thio-D-ribose 1-phosphate; S-Methyl-5-thio-D-ribulose 1-phosphate; Nicotianamine; Aminoacyl-L-methionine; S-Glutathionyl-L-cysteine; 3-Sulfinylpyruvate; 3-Sulfopyruvate; 3-Mercaptolactate; S-Sulfo-L-cysteine; Ethylene; 3-(Methylthio)propanoate; Sulfur dioxide; 1-Deoxy-D-xylulose 5-phosphate; HSO3-; (S)-3-Sulfolactate; (2R)-3-Sulfolactate; 1,2-Dihydroxy-5-(methylthio)pent-1-en-3-one; 2,3-Diketo-5-methylthiopentyl-1-phosphate; 2-Hydroxy-3-keto-5-methylthiopentenyl-1-phosphate; N-Acyl-L-homoserine lactone; 5'-S-Methyl-5'-thioinosine; gamma-L-Glutamyl-L-2-aminobutyrate; Ophthalmate; S-Methyl-1-thio-D-xylulose 5-phosphate

Modules complete in this genome
- Cysteine biosynthesis, serine => cysteine (M00021)
- Methionine salvage pathway (M00034)
- Cysteine biosynthesis, homocysteine + serine => cysteine (M00338)
- Methionine biosynthesis, aspartate => homoserine => methionine (M00017)

Related pathways
- Glycolysis / Gluconeogenesis; Alanine, aspartate and glutamate metabolism; Glycine, serine and threonine metabolism; Valine, leucine and isoleucine biosynthesis; Taurine and hypotaurine metabolism; Glutathione metabolism; Pyruvate metabolism; Propanoate metabolism; Pantothenate and CoA biosynthesis; Terpenoid backbone biosynthesis; Sulfur metabolism
